# Aeromonas veronii AGM2

Carbohydrate-active enzymes of this genome, by CAZy family (locus or protein name [GenBank protein]).
Taxonomy ID: 654
Lineage: cellular organisms; Bacteria; Pseudomonadati; Pseudomonadota; Gammaproteobacteria; Aeromonadales; Aeromonadaceae; Aeromonas
Glycoside Hydrolases (GH) in 52 proteins; GlycosylTransferases (GT) in 51 proteins; Carbohydrate Esterases (CE) in 4 proteins; Auxiliary Activitys (AA) in 1 proteins; Carbohydrate-Binding Modules (CBM) in 22 proteins

GH1 (1): V3430_20605 [WWA43810.1]
GH2 (2): V3430_06955 [WWA45153.1]; V3430_08375 (EbgA) [WWA45419.1]
GH9 (1): V3430_03340 [WWA44489.1]
GH13 (5): V3430_14755 [WWA42723.1]; V3430_03680 [WWA44544.1]; V3430_09820 (TreC) [WWA45689.1]; V3430_19105 [WWA43524.1]; V3430_09910 [WWA45706.1]
GH18+CBM5+CBM5 (2): V3430_13860 [WWA42555.1]; V3430_13845 [WWA42552.1]
GH18+CBM5+CBM73 (1): V3430_07885 [WWA45327.1]
GH19+CBM5 (1): V3430_19730 [WWA43643.1]
GH20 (2): V3430_03350 [WWA44491.1]; V3430_16295 [WWA43015.1]
GH23 (6): V3430_00480 (MltF) [WWA43954.1]; V3430_10355 (MltC) [WWA45791.1]; V3430_02305 [WWA45849.1]; V3430_12890 [WWA42374.1]; V3430_16440 [WWA43041.1]; V3430_09245 [WWA45585.1]
GH23+CBM50+CBM50+CBM50 (1): V3430_02180 [WWA44273.1]
GH32 (2): V3430_15910 [WWA42941.1]; V3430_13940 [WWA42566.1]
GH36 (2): V3430_19965 [WWA43686.1]; V3430_13930 [WWA42564.1]
GH38 (1): V3430_17905 (MngB) [WWA43314.1]
GH42 (1): V3430_11955 [WWA42201.1]
GH53 (3): V3430_11995 [WWA42209.1]; V3430_11945 [WWA42199.1]; V3430_11960 [WWA42202.1]
GH63 (1): V3430_03520 (YgjK) [WWA44522.1]
GH73 (1): V3430_16650 (FlgJ) [WWA43081.1]
GH77 (1): V3430_05165 (MalQ) [WWA44825.1]
GH84 (1): V3430_16065 [WWA42969.1]
GH92 (4): V3430_01910 [WWA44224.1]; V3430_01915 [WWA44225.1]; V3430_01930 [WWA44227.1]; V3430_01925 (fragment) [WWA44226.1]
GH102 (1): V3430_19070 (MltA) [WWA43518.1]
GH103 (2): V3430_04140 (MltB) [WWA44631.1]; V3430_16355 (MltB) [WWA43026.1]
GHnc (2): V3430_11365 [WWA45919.1]; V3430_19585 (MltG) [WWA43615.1]
GT1 (1): V3430_11870 [WWA42184.1]
GT2 (10): V3430_20300 [WWA43751.1]; V3430_07720 [WWA45295.1]; V3430_01395 [WWA44126.1]; V3430_10910 (PgaC) [WWA42006.1]; V3430_15790 [WWA42918.1]; V3430_00925 [WWA44040.1]; V3430_08210 [WWA45390.1]; V3430_01385 [WWA44124.1]; V3430_15805 [WWA42921.1]; V3430_14770 [WWA42726.1]
GT2+GT2 (1): V3430_00955 [WWA44046.1]
GT4 (10): V3430_20295 [WWA43750.1]; V3430_07200 [WWA45198.1]; V3430_20310 [WWA43753.1]; V3430_20230 [WWA43737.1]; V3430_20225 [WWA43736.1]; V3430_15780 [WWA42916.1]; V3430_15800 [WWA42920.1]; V3430_07735 [WWA45298.1]; V3430_07175 [WWA45193.1]; V3430_07725 [WWA45296.1]
GT4+CE4 (1): V3430_07195 [WWA45197.1]
GT5 (1): V3430_10750 (GlgA) [WWA41974.1]
GT9 (4): V3430_07180 [WWA45194.1]; V3430_07375 [WWA45232.1]; V3430_08215 (WaaF) [WWA45391.1]; V3430_08205 [WWA45389.1]
GT19 (1): V3430_14465 (LpxB) [WWA42668.1]
GT25 (1): V3430_07185 [WWA45195.1]
GT28 (1): V3430_05760 (MurG) [WWA44933.1]
GT30 (1): V3430_08220 (WaaA) [WWA45392.1]
GT35 (1): V3430_20570 [WWA43804.1]
GT51 (4): V3430_05020 (MrcB) [WWA44797.1]; V3430_01510 (PbpC) [WWA44149.1]; V3430_03795 [WWA44565.1]; V3430_18645 (MtgA) [WWA45967.1]
GT56 (1): V3430_01365 [WWA44120.1]
GT104 (1): V3430_03965 (EarP) [WWA44596.1]
GT107+GT107 (1): V3430_17195 (fragment) [WWA43183.1]
GT119 (2): V3430_05765 (FtsW) [WWA44934.1]; V3430_04135 (RodA) [WWA44630.1]
GT121 (2): V3430_20235 [WWA43738.1]; V3430_07190 [WWA45196.1]
GT122 (1): V3430_15795 [WWA42919.1]
GTnc (6): V3430_01380 [WWA44123.1]; V3430_14760 [WWA42724.1]; V3430_20250 [WWA43741.1]; V3430_00920 [WWA44039.1]; V3430_01435 (PseG) [WWA44134.1]; V3430_00930 [WWA44041.1]
CE4+GH153 (1): V3430_10905 (PgaB) [WWA42005.1]
CE9 (1): V3430_16280 (NagA) [WWA43012.1]
CE11 (1): V3430_05735 (LpxC) [WWA44928.1]
AA10+CBM73 (1): V3430_10885 (GbpA) [WWA42001.1]
CBM5+GH19+CBM73 (1): V3430_13865 [WWA42556.1]
CBM34+GH13 (1): V3430_06915 (MalZ) [WWA45145.1]
CBM41+CBM48+GH13 (1): V3430_10980 (PulA) [WWA42020.1]
CBM48+GH13 (3): V3430_05175 (GlgX) [WWA44827.1]; V3430_05170 (GlgB) [WWA44826.1]; V3430_18280 (GlgX) [WWA43382.1]
CBM50 (1): V3430_08675 [WWA45479.1]
CBM50+CBM50 (2): V3430_04670 [WWA44730.1]; V3430_12355 [WWA42276.1]
CBM73 (1): V3430_07880 [WWA45326.1]
CBM73+GH18+CBM5 (1): V3430_04320 [WWA45863.1]
CBMnc (1): V3430_07415 [WWA45239.1]